Glycerophospholipid metabolism in Haloplanus rubicundus

Class: Membrane lipid metabolism. Proteins placed by automatic annotation (unreviewed entries).

Member: sn-glycerol-1-phosphate dehydrogenase (EC 1.1.1.261). Genes: egsA (DU500_09355, A0A345E346)
  sn-glycerol 1-phosphate + NADP(+) = dihydroxyacetone phosphate + NADPH + H(+) [RHEA:21416]
  sn-glycerol 1-phosphate + NAD(+) = dihydroxyacetone phosphate + NADH + H(+) [RHEA:21412]
Member: phosphoglycerol geranylgeranyltransferase (EC 2.5.1.41). Genes: DU500_07065 (A0A345EBM8)
  sn-glycerol 1-phosphate + (2E,6E,10E)-geranylgeranyl diphosphate = sn-3-O-(geranylgeranyl)glycerol 1-phosphate + diphosphate [RHEA:23404]
Member: CDP-2,3-bis-(O-geranylgeranyl)-sn-glycerol synthase (EC 2.7.7.67). Genes: carS (DU500_05345, A0A345E138)
  2,3-bis-O-(geranylgeranyl)-sn-glycerol 1-phosphate + CTP + H(+) = CDP-2,3-bis-O-(geranylgeranyl)-sn-glycerol + diphosphate [RHEA:25690]
